Arginine biosynthesis - Microbacterium elymi
KEGG pathway mely00220
Organism: Microbacterium elymi (Prokaryotes > Bacteria > Actinomycetota > Microbacterium)
Derived from the reference map by orthology, which does not show that the pathway is active here.
Only part of this genome's gene assignments is listed here.
Class: Metabolism > Amino acid metabolism

Reactions
  L-Glutamate => N-Acetyl-L-glutamate. Acetyl-CoA + L-Glutamate <=> CoA + N-Acetyl-L-glutamate (R00259, EC 2.3.1.1). Catalysed by amino-acid N-acetyltransferase: L2X98_23765.
  N-Acetyl-L-glutamate => N-Acetyl-L-glutamate 5-phosphate. ATP + N-Acetyl-L-glutamate <=> ADP + N-Acetyl-L-glutamate 5-phosphate (R02649, EC 2.7.2.8). Catalysed by acetylglutamate kinase: argB (L2X98_16755).
  L-Arginine => CO2 + Ammonia. L-Arginine + 2 H2O <=> L-Ornithine + CO2 + 2 Ammonia (R13308, EC 3.5.3.27). Catalysed by arginine dihydrolase: L2X98_29175.
  L-Arginine => L-Ornithine + Urea. L-Arginine + H2O <=> L-Ornithine + Urea (R00551, EC 3.5.3.1). Catalysed by arginase: L2X98_20660.
  L-Glutamine => Ammonia. L-Glutamine + H2O <=> L-Glutamate + Ammonia (R00256, EC 3.5.1.2). Catalysed by glutaminase: glsA (L2X98_20270).
  2-Oxoglutarate => L-Glutamate. L-Alanine + 2-Oxoglutarate <=> Pyruvate + L-Glutamate (R00258, EC 2.6.1.2). Catalysed by alanine-synthesizing transaminase: L2X98_20900.
